Chorismate biosynthesis in Paraburkholderia monticola

Class: Metabolic intermediate biosynthesis. Proteins placed by automatic annotation (unreviewed entries).

Sub-pathway: chorismate from D-erythrose 4-phosphate and phosphoenolpyruvate
Step 1 of 7: 3-deoxy-7-phosphoheptulonate synthase (EC 2.5.1.54). Genes: CI15_34180 (A0A149PCR2), CI15_02570 (A0A149Q0K3)
  D-erythrose 4-phosphate + phosphoenolpyruvate + H2O = 7-phospho-2-dehydro-3-deoxy-D-arabino-heptonate + phosphate [RHEA:14717]
Step 2 of 7: 3-dehydroquinate synthase (EC 4.2.3.4). Genes: aroB (CI15_13085, A0A149PSM9)
  7-phospho-2-dehydro-3-deoxy-D-arabino-heptonate = 3-dehydroquinate + phosphate [RHEA:21968]
Step 3 of 7: 3-dehydroquinate dehydratase (EC 4.2.1.10). Genes: aroQ (CI15_34620, A0A149PCA4), aroQ (CI15_30865, A0A149PEK8), aroQ (CI15_24070, A0A149PF35), aroQ (CI15_04615, A0A149PZK0)
  3-dehydroquinate = 3-dehydroshikimate + H2O [RHEA:21096]
Step 4 of 7: shikimate dehydrogenase (NADP(+)) (EC 1.1.1.25). Genes: aroE (CI15_33930, A0A149PBY7), aroE (CI15_34615, A0A149PC81), aroE (CI15_04585, A0A149PZK6)
  shikimate + NADP(+) = 3-dehydroshikimate + NADPH + H(+) [RHEA:17737]
Step 5 of 7: shikimate kinase (EC 2.7.1.71). Genes: aroK (CI15_17290, A0A149PMD5), aroK (CI15_13080, A0A149PST8)
  shikimate + ATP = 3-phosphoshikimate + ADP + H(+) [RHEA:13121]
Step 6 of 7: 3-phosphoshikimate 1-carboxyvinyltransferase (EC 2.5.1.19). Genes: aroA (CI15_14595, A0A149PSC9)
  3-phosphoshikimate + phosphoenolpyruvate = 5-O-(1-carboxyvinyl)-3-phosphoshikimate + phosphate [RHEA:21256]
Step 7 of 7: chorismate synthase (EC 4.2.3.5). Genes: aroC (CI15_17130, A0A149PME0)
  5-O-(1-carboxyvinyl)-3-phosphoshikimate = chorismate + phosphate [RHEA:21020]
